Pathway: Pyruvate metabolism - Streptomyces vietnamensis
KEGG pathway svt00620
Organism: Streptomyces vietnamensis (Prokaryotes > Bacteria > Actinomycetota > Streptomyces)
The steps and any description are KEGG's general ones. This genome's genes are matched to them by orthology.
Class: Metabolism > Carbohydrate metabolism

[Pyruvate oxidation, pyruvate => acetyl-CoA (module M00307, complete in this genome)]
(1) Pyruvate + Thiamin diphosphate => 2-(alpha-Hydroxyethyl)thiamine diphosphate. Pyruvate + Thiamin diphosphate <=> 2-(alpha-Hydroxyethyl)thiamine diphosphate + CO2 (R00014, EC 1.2.4.1). Catalysed by pyruvate dehydrogenase E1 component: SVTN_10615, SVTN_11875.
(2) 2-(alpha-Hydroxyethyl)thiamine diphosphate + Enzyme N6-(lipoyl)lysine <=> [Dihydrolipoyllysine-residue acetyltransferase] S-acetyldihydrolipoyllysine + Thiamin diphosphate (R03270, EC 1.2.4.1). Catalysed by pyruvate dehydrogenase E1 component: SVTN_10615, SVTN_11875.
(3) [Dihydrolipoyllysine-residue acetyltransferase] S-acetyldihydrolipoyllysine <=> Acetyl-CoA + Enzyme N6-(dihydrolipoyl)lysine. Acetyl-CoA + Enzyme N6-(dihydrolipoyl)lysine <=> CoA + [Dihydrolipoyllysine-residue acetyltransferase] S-acetyldihydrolipoyllysine (R02569, EC 2.3.1.12). Catalysed by pyruvate dehydrogenase E2 component (dihydrolipoyllysine-residue acetyltransferase): SVTN_10605.
  Alternative to steps 1-3: Pyruvate => Acetyl-CoA. Pyruvate + CoA + NAD+ <=> Acetyl-CoA + CO2 + NADH + H+ (R00209, EC 1.2.1.104). Catalysed by pyruvate dehydrogenase E1 component: SVTN_10615, SVTN_11875; dihydrolipoyl dehydrogenase: SVTN_10600, SVTN_19360; pyruvate dehydrogenase E2 component (dihydrolipoyllysine-residue acetyltransferase): SVTN_10605. Alternatively: 2 Reduced ferredoxin + Acetyl-CoA + CO2 + 2 H+ <=> 2 Oxidized ferredoxin + Pyruvate + CoA (R01196, EC 1.2.7.11). Catalysed by 2-oxoglutarate/2-oxoacid ferredoxin oxidoreductase subunit alpha: SVTN_22435, SVTN_28705; 2-oxoglutarate/2-oxoacid ferredoxin oxidoreductase subunit beta: SVTN_22430, SVTN_28700.
(4) Enzyme N6-(dihydrolipoyl)lysine <=> Enzyme N6-(lipoyl)lysine. Enzyme N6-(dihydrolipoyl)lysine + NAD+ <=> Enzyme N6-(lipoyl)lysine + NADH + H+ (R07618, EC 1.8.1.4). Catalysed by dihydrolipoyl dehydrogenase: SVTN_10600, SVTN_19360.

[Phosphate acetyltransferase-acetate kinase pathway, acetyl-CoA => acetate (module M00579, complete in this genome)]
(1) Acetyl-CoA <=> Acetyl phosphate. Acetyl-CoA + Orthophosphate <=> CoA + Acetyl phosphate (R00230, EC 2.3.1.8). Catalysed by phosphate acetyltransferase: SVTN_26145.
(2) Acetyl phosphate <=> Acetate. ATP + Acetate <=> ADP + Acetyl phosphate (R00315, EC 2.7.2.1). Catalysed by acetate kinase: SVTN_26140.

[CAM (Crassulacean acid metabolism), dark (module M00168, complete in this genome)]
(1) Phosphoenolpyruvate + CO2 => Oxaloacetate. Orthophosphate + Oxaloacetate <=> H2O + Phosphoenolpyruvate + CO2 (R00345, EC 4.1.1.31). Catalysed by phosphoenolpyruvate carboxylase: SVTN_15475.
(2) Oxaloacetate <=> (S)-Malate. (S)-Malate + NAD+ <=> Oxaloacetate + NADH + H+ (R00342, EC 1.1.1.37). Catalysed by malate dehydrogenase: SVTN_23400.

[Further reactions]
  Pyruvate <=> Phosphoenolpyruvate. ATP + Pyruvate + Orthophosphate <=> AMP + Phosphoenolpyruvate + Diphosphate (R00206, EC 2.7.9.1). Catalysed by pyruvate, orthophosphate dikinase: SVTN_12360.
  Phosphoenolpyruvate => Pyruvate. ATP + Pyruvate <=> ADP + Phosphoenolpyruvate (R00200, EC 2.7.1.40). Catalysed by pyruvate kinase: SVTN_09665, SVTN_26135.
  Acetyl phosphate => Acetate. Acetyl phosphate + H2O <=> Acetate + Orthophosphate (R00317, EC 3.6.1.7). Catalysed by acylphosphatase: SVTN_27095.
  Acetate <=> Acetyl-CoA. ATP + Acetate + CoA <=> ADP + Acetyl-CoA + Orthophosphate (R00229, EC 6.2.1.13). Catalysed by acetate---CoA ligase (ADP-forming): SVTN_22025, SVTN_27940.
  Acetate <=> Acetyl adenylate. ATP + Acetate <=> Diphosphate + Acetyl adenylate (R00316, EC 6.2.1.1). Catalysed by acetyl-CoA synthetase: SVTN_17310, SVTN_30220.
  Acetyl adenylate <=> Acetyl-CoA. Acetyl adenylate + CoA <=> AMP + Acetyl-CoA (R00236, EC 6.2.1.1). Catalysed by acetyl-CoA synthetase: SVTN_17310, SVTN_30220.
  Acetyl-CoA => Acetoacetyl-CoA. 2 Acetyl-CoA <=> CoA + Acetoacetyl-CoA (R00238, EC 2.3.1.16, 2.3.1.9). Catalysed by acetyl-CoA C-acetyltransferase: SVTN_02915, SVTN_15050, SVTN_26040, SVTN_31425, SVTN_34410, SVTN_11580, SVTN_35815.
  Acetyl-CoA => (S)-Malate. (S)-Malate + CoA <=> Acetyl-CoA + H2O + Glyoxylate (R00472, EC 2.3.3.9). Catalysed by malate synthase: SVTN_30350.
  (S)-Malate <=> Pyruvate. (S)-Malate + NAD+ <=> Pyruvate + CO2 + NADH + H+ (R00214, EC 1.1.1.38). Catalysed by malate dehydrogenase (oxaloacetate-decarboxylating): SVTN_14500, SVTN_25560.
  Pyruvate => Acetate. Pyruvate + Ubiquinone + H2O <=> Acetate + Ubiquinol + CO2 (R03145, EC 1.2.5.1). Catalysed by pyruvate dehydrogenase (quinone): SVTN_03785, SVTN_29710, SVTN_33140.
  Acetyl-CoA => Malonyl-CoA. ATP + Acetyl-CoA + HCO3- <=> ADP + Orthophosphate + Malonyl-CoA (R00742, EC 6.4.1.2). Catalysed by acetyl-CoA carboxylase biotin carboxyl carrier protein: SVTN_30110; acetyl-CoA/propionyl-CoA/long-chain acyl-CoA carboxylase, biotin carboxylase, biotin carboxyl carrier protein: SVTN_23855, SVTN_28585.
  Acetyl-CoA => alpha-Isopropylmalate. alpha-Isopropylmalate + CoA <=> Acetyl-CoA + 3-Methyl-2-oxobutanoic acid + H2O (R01213, EC 2.3.3.13). Catalysed by 2-isopropylmalate synthase: SVTN_02670, SVTN_12500, SVTN_26790.
  (R)-Lactate => Pyruvate. (R)-Lactate + Acceptor <=> Pyruvate + Reduced acceptor (R00297, EC 1.1.99.6). Catalysed by D-lactate dehydrogenase: SVTN_05415.
  (R)-Lactate <=> Pyruvate. (R)-Lactate + NAD+ <=> Pyruvate + NADH + H+ (R00704, EC 1.1.1.28). Catalysed by D-lactate dehydrogenase: SVTN_10300.
  Phosphoenolpyruvate => Pyruvate. Nucleoside triphosphate + Pyruvate <=> NDP + Phosphoenolpyruvate (R02320, EC 2.7.1.40). Catalysed by pyruvate kinase: SVTN_09665, SVTN_26135.
  Oxaloacetate <=> Phosphoenolpyruvate. GTP + Oxaloacetate <=> GDP + Phosphoenolpyruvate + CO2 (R00431, EC 4.1.1.32). Catalysed by phosphoenolpyruvate carboxykinase (GTP): SVTN_24210.
  Oxaloacetate <=> Phosphoenolpyruvate. ITP + Oxaloacetate <=> IDP + Phosphoenolpyruvate + CO2 (R00726, EC 4.1.1.32). Catalysed by phosphoenolpyruvate carboxykinase (GTP): SVTN_24210.
  (S)-Malate <=> Fumarate. (S)-Malate <=> Fumarate + H2O (R01082, EC 4.2.1.2). Catalysed by fumarate hydratase, class I: SVTN_24515; fumarate hydratase, class II: aspA (SVTN_24495).
  (S)-Lactate <=> Pyruvate. (S)-Lactate + NAD+ <=> Pyruvate + NADH + H+ (R00703, EC 1.1.1.27). Catalysed by L-lactate dehydrogenase: SVTN_39630.
  Ethanol <=> Acetaldehyde. Ethanol + NADP+ <=> Acetaldehyde + NADPH + H+ (R00746, EC 1.1.1.2). Catalysed by alcohol dehydrogenase (NADP+): SVTN_23935.
  Acetaldehyde <=> Acetyl-CoA. Acetaldehyde + CoA + NAD+ <=> Acetyl-CoA + NADH + H+ (R00228, EC 1.2.1.10). Catalysed by acetaldehyde dehydrogenase: SVTN_35860.
  Acetaldehyde <=> Acetate. Acetaldehyde + NAD+ + H2O <=> Acetate + NADH + H+ (R00710, EC 1.2.1.3). Catalysed by aldehyde dehydrogenase (NAD+): SVTN_08080, SVTN_11435, SVTN_17010, SVTN_23795, SVTN_35995.
  Acetaldehyde <=> Acetate. Acetaldehyde + NADP+ + H2O <=> Acetate + NADPH + H+ (R00711, EC 1.2.1.-). Catalysed by aldehyde dehydrogenase: SVTN_37910.
  Ethanol <=> Acetaldehyde. Ethanol + NAD+ <=> Acetaldehyde + NADH + H+ (R00754, EC 1.1.1.1). Catalysed by S-(hydroxymethyl)glutathione dehydrogenase / alcohol dehydrogenase: SVTN_08075, SVTN_11240, SVTN_37385; alcohol dehydrogenase, propanol-preferring: SVTN_36135.
  (R)-S-Lactoylglutathione => (R)-Lactate. (R)-S-Lactoylglutathione + H2O <=> Glutathione + (R)-Lactate (R01736, EC 3.1.2.6). Catalysed by hydroxyacylglutathione hydrolase: SVTN_06910, SVTN_38480.

[Other genes on the map]
  SVTN_01490: sulfurtransferase
  SVTN_05130: CoA-binding protein
  SVTN_13070: glyoxalase
  SVTN_36675: CoA-binding protein

[Modules complete in this genome]
  Phosphate acetyltransferase-acetate kinase pathway, acetyl-CoA => acetate (M00579)
  CAM (Crassulacean acid metabolism), dark (M00168)
  Pyruvate oxidation, pyruvate => acetyl-CoA (M00307)
